Integrated stress response (ISR) signaling pathway - Mycoplasmopsis phocirhinis
KEGG pathway mphi04156
Organism: Mycoplasmopsis phocirhinis (Prokaryotes > Bacteria > Mycoplasmatota > Mycoplasmopsis)
Genes are placed on KEGG's reference pathway by orthology. The organism may not use every step.
Only part of this genome's gene assignments is listed here.
Class: Cellular Processes > Cell growth and death

Genes
  dnaK (EG856_01625): molecular chaperone DnaK [K04043]
